NAD(+) biosynthesis in Plasticicumulans lactativorans

Class: Cofactor biosynthesis. Proteins placed by automatic annotation (unreviewed entries).

Sub-pathway: iminoaspartate from L-aspartate (oxidase route)
Step 1 of 1: L-aspartate oxidase (EC 1.4.3.16). Genes: EV699_11471 (A0A4R2L591)
  L-aspartate + O2 = iminosuccinate + H2O2 [RHEA:25876]

Sub-pathway: nicotinate D-ribonucleotide from nicotinate
Step 1 of 1: nicotinate phosphoribosyltransferase (EC 6.3.4.21). Genes: EV699_10975 (A0A4R2L2C8)
  5-phospho-alpha-D-ribose 1-diphosphate + nicotinate + ATP + H2O = nicotinate beta-D-ribonucleotide + ADP + phosphate + diphosphate [RHEA:36163]

Sub-pathway: quinolinate from iminoaspartate
Step 1 of 1: quinolinate synthase (EC 2.5.1.72). Genes: EV699_10653 (A0A4R2L662)
  iminosuccinate + dihydroxyacetone phosphate = quinolinate + phosphate + 2 H2O + H(+) [RHEA:25888]

Sub-pathway: nicotinate D-ribonucleotide from quinolinate
Step 1 of 1: nicotinate-nucleotide diphosphorylase (carboxylating) (EC 2.4.2.19). Genes: EV699_11526 (A0A4V2SCP9)
  nicotinate beta-D-ribonucleotide + CO2 + diphosphate = quinolinate + 5-phospho-alpha-D-ribose 1-diphosphate + 2 H(+) [RHEA:12733]

Sub-pathway: deamido-NAD(+) from nicotinate D-ribonucleotide
Step 1 of 1: nicotinate-nucleotide adenylyltransferase (EC 2.7.7.18). Genes: nadD (EV699_11081, A0A4R2LA47)
  nicotinate beta-D-ribonucleotide + ATP + H(+) = deamido-NAD(+) + diphosphate [RHEA:22860]

Sub-pathway: NAD(+) from deamido-NAD(+) (L-Gln route)
Step 1 of 1: NAD(+) synthase (glutamine-hydrolyzing) (EC 6.3.5.1). Genes: nadE (EV699_116112, A0A4R2L829)
  deamido-NAD(+) + L-glutamine + ATP + H2O = L-glutamate + AMP + diphosphate + NAD(+) + H(+) [RHEA:24384]
